One subsystem of EMBL GEMs Paraliobacillus ryukyuensis Marseille P3391, a genome-scale metabolic model of Paraliobacillus ryukyuensis Marseille P3391: 31 reactions and 25 genes.
The model file names no subsystems; reactions are grouped by the subsystem or pathway that their identifiers have in BiGG, VMH, KEGG or MetaCyc, so a group may be only a fragment of its pathway.

1. 4 aminobutyrate reversible transport in via proton symport
   4-Aminobutanoate [extracellular space] + H+ [extracellular space] ⇌ 4-Aminobutanoate [cytosol] + H+ [cytosol]
   Genes: WP_079710356.1

2. Acetaldehyde reversible transport
   Acetaldehyde [extracellular space] ⇌ Acetaldehyde [cytosol]
   Genes: none (spontaneous)

3. L alanine reversible transport via proton symport
   L-Alanine [extracellular space] + H+ [extracellular space] ⇌ L-Alanine [cytosol] + H+ [cytosol]
   Genes: WP_079708792.1

4. Alanine-Sodium symporter
   L-Alanine [extracellular space] + Sodium [extracellular space] → L-Alanine [cytosol] + Sodium [cytosol]
   Genes: WP_079708792.1

5. L arganine reversible transport via proton symport
   L-Arginine [extracellular space] + H+ [extracellular space] → L-Arginine [cytosol] + H+ [cytosol]
   Genes: WP_079710013.1

6. Benzoate transport (diffusion)
   Benzoate [extracellular space] ⇌ Benzoate [cytosol]
   Genes: none (spontaneous)

7. Lysine/Cadaverine antiporter
   1,5-Diaminopentane [cytosol] + H+ [extracellular space] + L-Lysine [extracellular space] → H+ [cytosol] + L-Lysine [cytosol] + 1,5-Diaminopentane [extracellular space]

8. Choline transport via proton symport
   Choline [extracellular space] + H+ [extracellular space] ⇌ Choline [cytosol] + H+ [cytosol]
   Genes: WP_079709220.1

9. CO2 transporter via diffusion
   CO2 [extracellular space] ⇌ CO2 [cytosol]
   Genes: none (spontaneous)

10. Deoxycytidine transport in via proton symport
   Deoxycytidine [extracellular space] + H+ [extracellular space] → Deoxycytidine [cytosol] + H+ [cytosol]
   Genes: WP_079707932.1

11. D lactate transport via proton symport
   H+ [extracellular space] + D-Lactate [extracellular space] ⇌ H+ [cytosol] + D-Lactate [cytosol]
   Genes: WP_079708966.1

12. Deoxyribose transport via ABC system
   ATP [cytosol] + H2O [cytosol] + Deoxyribose [extracellular space] → ADP [cytosol] + H+ [cytosol] + Phosphate [cytosol] + Deoxyribose [cytosol]

13. Ethanolamine transport via diffusion  extracellular
   Ethanolamine [extracellular space] ⇌ Ethanolamine [cytosol]

14. Glycolate transport via proton symport, reversible
   Glycolate [extracellular space] + H+ [extracellular space] ⇌ Glycolate [cytosol] + H+ [cytosol]
   Genes: WP_079708966.1

15. Glycerol transport via channel
   Glycerol [cytosol] ⇌ Glycerol [extracellular space]
   Genes: WP_079708778.1

16. Glycine reversible transport via proton symport
   Glycine [extracellular space] + H+ [extracellular space] ⇌ Glycine [cytosol] + H+ [cytosol]
   Genes: WP_079708792.1

17. Guanine reversible transport via proton symport
   Guanine [extracellular space] + H+ [extracellular space] → Guanine [cytosol] + H+ [cytosol]
   Genes: WP_079708679.1

18. H2O transport via diffusion
   H2O [extracellular space] ⇌ H2O [cytosol]
   Genes: none (spontaneous)

19. H2St
   Hydrogen sulfide [extracellular space] ⇌ Hydrogen sulfide [cytosol]
   Genes: none (spontaneous)

20. Hypoxanthine reversible transport via proton symport
   H+ [extracellular space] + Hypoxanthine [extracellular space] → H+ [cytosol] + Hypoxanthine [cytosol]
   Genes: WP_079708679.1

21. Potassium reversible transport  via proton symport
   H+ [extracellular space] + Potassium [extracellular space] → H+ [cytosol] + Potassium [cytosol]
   Genes: WP_079708725.1 or (WP_079708668.1 and WP_079709315.1)

22. Lactose transport via proton symport
   H+ [extracellular space] + Lactose [extracellular space] ⇌ H+ [cytosol] + Lactose [cytosol]

23. L lactate reversible transport via proton symport
   H+ [extracellular space] + L-Lactate [extracellular space] ⇌ H+ [cytosol] + L-Lactate [cytosol]
   Genes: WP_079708966.1

24. Sodium proton antiporter  HNA is 11
   Sodium [cytosol] + H+ [extracellular space] → H+ [cytosol] + Sodium [extracellular space]
   Genes: WP_079707898.1 or WP_079709181.1 or WP_079709233.1 or WP_079709234.1 or WP_079709235.1 or WP_079709236.1 or WP_079709237.1 or WP_079709238.1 or WP_079709239.1 or WP_079710536.1 or WP_079710943.1

25. Sodium proton antiporter (H:NA is 1.5)
   2 Sodium [cytosol] + 3 H+ [extracellular space] → 3 H+ [cytosol] + 2 Sodium [extracellular space]
   Genes: WP_079708803.1

26. Ammonia reversible transport
   Ammonium [extracellular space] ⇌ Ammonium [cytosol]
   Genes: WP_079707819.1 (can also be spontaneous)

27. O2 transport  diffusion
   O2 [extracellular space] ⇌ O2 [cytosol]
   Genes: none (spontaneous)

28. L proline reversible transport via proton symport
   H+ [extracellular space] + L-Proline [extracellular space] ⇌ H+ [cytosol] + L-Proline [cytosol]
   Genes: WP_079710356.1

29. Spermidine transport out via proton antiport
   Spermidine [cytosol] + H+ [extracellular space] → H+ [cytosol] + Spermidine [extracellular space]
   Genes: WP_079708798.1

30. Succinate transport via proton symport
   H+ [extracellular space] + Succinate [extracellular space] ⇌ H+ [cytosol] + Succinate [cytosol]

31. Uridine transport in via proton symport
   H+ [extracellular space] + Uridine [extracellular space] → H+ [cytosol] + Uridine [cytosol]
   Genes: WP_079707932.1

Genes: WP_079710356.1, WP_079708792.1, WP_079710013.1, WP_079709220.1, WP_079707932.1, WP_079708966.1, WP_079708778.1, WP_079708679.1, WP_079708725.1, WP_079708668.1, WP_079709315.1, WP_079707898.1, WP_079709181.1, WP_079709233.1, WP_079709234.1, WP_079709235.1, WP_079709236.1, WP_079709237.1, WP_079709238.1, WP_079709239.1, WP_079710536.1, WP_079710943.1, WP_079708803.1, WP_079707819.1, WP_079708798.1

Subsystem: Transport, extracellular